TCA cycle in Saccharomonospora viridis DSM 43017

Genome GCF_000023865.1 (Actinomycetota); 13 of 16 orthologous groups present.

- GltA, Citrate synthase (COG0372; EC 2.3.3.16): SVIR_RS16445 (WP_015787634.1, 437 aa), SVIR_RS16555 (WP_015787656.1, 389 aa)
  oxaloacetate + acetyl-CoA + H2O = citrate + CoA + H(+)
- AcnA, Aconitase A (COG1048; EC 4.2.1.3): SVIR_RS10930 (WP_015786563.1, 942 aa), SVIR_RS11680 (WP_015786702.1, 649 aa)
  citrate = D-threo-isocitrate
- Icd, Isocitrate dehydrogenase (COG0538; EC 1.1.1.42): SVIR_RS02485 (WP_012796009.1, 407 aa)
  D-threo-isocitrate + NADP(+) = 2-oxoglutarate + CO2 + NADPH
- LeuB, Isocitrate dehydrogenase (COG0473; EC 1.1.1.42): SVIR_RS04355 (WP_041322546.1, 346 aa), SVIR_RS07010 (WP_015785797.1, 356 aa), SVIR_RS14745 (WP_015787304.1, 363 aa)
  D-threo-isocitrate + NADP(+) = 2-oxoglutarate + CO2 + NADPH
- SucA, 2-oxoglutarate dehydrogenase complex, dehydrogenase (E1) component (COG0567; EC 1.2.4.2): SVIR_RS14940 (WP_015787345.1, 1251 aa)
  N(6)-[(R)-lipoyl]-L-lysyl-[protein] + 2-oxoglutarate + H(+) = N(6)-[(R)-S(8)-succinyldihydrolipoyl]-L-lysyl-[protein] + CO2
- SucD, Succinyl-CoA synthetase, alpha subunit (COG0074; EC 6.2.1.5): SVIR_RS02425 (WP_012795997.1, 295 aa)
  succinate + ATP + CoA = succinyl-CoA + ADP + phosphate
- SucC, Succinyl-CoA synthetase, beta subunit (COG0045; EC 6.2.1.5): SVIR_RS02420 (WP_012795996.1, 389 aa)
  succinate + ATP + CoA = succinyl-CoA + ADP + phosphate
- SdhA, Succinate dehydrogenase, flavoprotein subunit (COG1053; EC 1.3.5.1): SVIR_RS02625 (WP_012796039.1, 595 aa), SVIR_RS13550 (WP_015787068.1, 638 aa), SVIR_RS20580 (WP_244862292.1, 212 aa)
  a quinone + succinate = fumarate + a quinol
- SdhB/FrdB, Succinate dehydrogenase, Fe-S protein subunit (COG0479; EC 1.3.5.1): SVIR_RS02620 (WP_012796038.1, 262 aa), SVIR_RS13545 (WP_015787067.1, 251 aa)
  a quinone + succinate = fumarate + a quinol
- TtdA, Fumarate hydratase class I, N-terminal domain (COG1951; EC 4.2.1.2): SVIR_RS11950 (WP_041322834.1, 569 aa)
  (S)-malate = fumarate + H2O
- FumA, Fumarate hydratase class I, C-terminal domain (COG1838; EC 4.2.1.2): SVIR_RS11950 (WP_041322834.1, 569 aa)
  (S)-malate = fumarate + H2O
- FumC, Fumarase hydratase, class II (COG0114; EC 4.2.1.2): SVIR_RS15420 (WP_015787439.1, 465 aa)
  (S)-malate = fumarate + H2O
- Mdh, Malate dehydrogenase (COG0039; EC 1.1.1.37): SVIR_RS09720 (WP_015786326.1, 329 aa)
  (S)-malate + NAD(+) = oxaloacetate + NADH + H(+)
Not found in this genome: AcnB (COG1049), IcdM (COG2838), AllD (COG2055)
